# Galactose metabolism - Sinomonas puerhi
KEGG pathway spue00052
Organism: Sinomonas puerhi (Prokaryotes > Bacteria > Actinomycetota > Sinomonas)
Derived from the reference map by orthology, which does not show that the pathway is active here.
Class: Metabolism > Carbohydrate metabolism

Galactose degradation, Leloir pathway, galactose => alpha-D-glucose-1P (module M00632, complete in this genome)
Step 1: D-Galactose <=> alpha-D-Galactose (R10619, EC 5.1.3.3). Catalysed by aldose 1-epimerase: AB5L97_02285, AB5L97_06225.
Step 2: alpha-D-Galactose => alpha-D-Galactose 1-phosphate. ATP + alpha-D-Galactose <=> ADP + alpha-D-Galactose 1-phosphate (R01092, EC 2.7.1.6). Catalysed by galactokinase: galK (AB5L97_06210).
Step 3: alpha-D-Galactose 1-phosphate + UDP-glucose <=> UDP-alpha-D-galactose + D-Glucose 1-phosphate. UDP-glucose + alpha-D-Galactose 1-phosphate <=> D-Glucose 1-phosphate + UDP-alpha-D-galactose (R00955, EC 2.7.7.12). Catalysed by UDPglucose--hexose-1-phosphate uridylyltransferase: galT (AB5L97_06215).
Step 4: UDP-alpha-D-galactose <=> UDP-glucose. UDP-glucose <=> UDP-alpha-D-galactose (R00291, EC 5.1.3.2). Catalysed by UDP-glucose 4-epimerase: galE (AB5L97_12765), galE (AB5L97_13495).

Further reactions
UDP-alpha-D-galactose <=> UDP-alpha-D-galactofuranose (R00505, EC 5.4.99.9). Catalysed by UDP-galactopyranose mutase: glf (AB5L97_12225).
D-Galactonate => 2-Dehydro-3-deoxy-D-galactonate. D-Galactonate <=> 2-Dehydro-3-deoxy-D-galactonate + H2O (R03033, EC 4.2.1.6). Catalysed by galactonate dehydratase: dgoD (AB5L97_01875).
D-Tagatose 6-phosphate <=> D-Tagatose 1,6-bisphosphate. D-Tagatose 6-phosphate + ATP <=> D-Tagatose 1,6-bisphosphate + ADP (R03236, EC 2.7.1.11). Catalysed by ATP-dependent phosphofructokinase / diphosphate-dependent phosphofructokinase: AB5L97_14035.
Lactose => alpha-D-Glucose + D-Galactose. Lactose + H2O <=> alpha-D-Glucose + D-Galactose (R01678, EC 3.2.1.23). Catalysed by beta-galactosidase: AB5L97_10720.
alpha-D-Glucose <=> alpha-D-Glucose 6-phosphate. ATP + alpha-D-Glucose <=> ADP + alpha-D-Glucose 6-phosphate (R01786, EC 2.7.1.2). Catalysed by glucokinase: AB5L97_03370, AB5L97_08150.
Galactan => D-Galactose. Galactan + H2O <=> D-Galactose + Galactan (R01105, EC 3.2.1.23). Catalysed by beta-galactosidase: AB5L97_10720; beta-galactosidase: AB5L97_15530.
alpha-D-Galactosyl-(1->3)-1D-myo-inositol <=> D-Galactose + myo-Inositol. alpha-D-Galactosyl-(1->3)-1D-myo-inositol + H2O <=> myo-Inositol + D-Galactose (R01194, EC 3.2.1.22). Catalysed by alpha-galactosidase: AB5L97_15520.
Raffinose => Sucrose. Raffinose + H2O <=> D-Galactose + Sucrose (R01103, EC 3.2.1.22). Catalysed by alpha-galactosidase: AB5L97_15520.
Sucrose => D-Glucose + D-Fructose. Sucrose + H2O <=> D-Fructose + D-Glucose (R00801, EC 3.2.1.10, 3.2.1.20, 3.2.1.26). Catalysed by oligo-1,6-glucosidase: AB5L97_05380; alpha-glucosidase: AB5L97_03850, AB5L97_03870, AB5L97_14205; beta-fructofuranosidase: AB5L97_14705.
Raffinose => Melibiose. Raffinose + H2O <=> Melibiose + D-Fructose (R02410, EC 3.2.1.26). Catalysed by beta-fructofuranosidase: AB5L97_14705.
Melibiose => D-Galactose + D-Glucose. Melibiose + H2O <=> D-Galactose + D-Glucose (R01101, EC 3.2.1.22). Catalysed by alpha-galactosidase: AB5L97_15520.
Stachyose => D-Galactose + Raffinose. Stachyose + H2O <=> Raffinose + D-Galactose (R03634, EC 3.2.1.22). Catalysed by alpha-galactosidase: AB5L97_15520.
Stachyose => D-Gal alpha 1->6D-Gal alpha 1->6D-Glucose. Stachyose + H2O <=> D-Gal alpha 1->6D-Gal alpha 1->6D-Glucose + D-Fructose (R03635, EC 3.2.1.26). Catalysed by beta-fructofuranosidase: AB5L97_14705.
D-Gal alpha 1->6D-Gal alpha 1->6D-Glucose => Melibiose + D-Galactose. D-Gal alpha 1->6D-Gal alpha 1->6D-Glucose + H2O <=> D-Galactose + Melibiose (R05549, EC 3.2.1.22). Catalysed by alpha-galactosidase: AB5L97_15520.
D-Glucose 1-phosphate <=> UDP-glucose. UTP + D-Glucose 1-phosphate <=> Diphosphate + UDP-glucose (R00289, EC 2.7.7.9). Catalysed by UTP--glucose-1-phosphate uridylyltransferase: galU (AB5L97_12125), galU (AB5L97_13130).
D-Glucose 1-phosphate <=> alpha-D-Glucose 6-phosphate (R00959, EC 5.4.2.2). Catalysed by phosphoglucomutase: pgm (AB5L97_01125).
3-beta-D-Galactosyl-sn-glycerol <=> Glycerol + D-Galactose. 3-beta-D-Galactosyl-sn-glycerol + H2O <=> D-Galactose + Glycerol (R01104, EC 3.2.1.22). Catalysed by alpha-galactosidase: AB5L97_15520.
Epimelibiose <=> D-Mannose + D-Galactose. Epimelibiose + H2O <=> D-Mannose + D-Galactose (R01329, EC 3.2.1.22). Catalysed by alpha-galactosidase: AB5L97_15520.
Melibiitol <=> D-Sorbitol + D-Galactose. Melibiitol + H2O <=> D-Sorbitol + D-Galactose (R02926, EC 3.2.1.22). Catalysed by alpha-galactosidase: AB5L97_15520.

Modules complete in this genome
Galactose degradation, Leloir pathway, galactose => alpha-D-glucose-1P (M00632)
UDP-Gal biosynthesis, Gal => UDP-Gal (M00554)
UDP-Galf biosynthesis, UDP-Glc => UDP-Galf (M01004)
